MapMan bin: Cell cycle organisation > DNA replication > elongation > DNA-tracking platform > sliding clamp protein (PCNA)
Species: Davidia involucrata
Database: MapMan bin assignment (PLAZA 5.0)
Identifier: 13.2.3.4.1
Parent bin: Cell cycle organisation > DNA replication > elongation > DNA-tracking platform

Genes assigned to this bin (2):
- Dinv14480
- Dinv34434
